Folate biosynthesis in Rhodococcus jostii RHA1

Genome GCF_000014565.1 (Actinomycetota); 7 of 9 orthologous groups present.

- FolE, GTP cyclohydrolase I (COG0302; EC 3.5.4.16): RHA1_RS21455 (WP_009477477.1, 205 aa), RHA1_RS36905 (WP_007300315.1, 198 aa), RHA1_RS42355 (WP_148228573.1, 200 aa)
  GTP + H2O = 7,8-dihydroneopterin 3'-triphosphate + formate + H(+)
- NIF3, GTP cyclohydrolase II (COG0327; EC 3.5.4.16): RHA1_RS05720 (WP_011594287.1, 379 aa)
  GTP + H2O = 7,8-dihydroneopterin 3'-triphosphate + formate + H(+)
- FolB, Dihydroneopterin aldolase (COG1539; EC 4.1.2.25): RHA1_RS21465 (WP_009477479.1, 120 aa)
  7,8-dihydroneopterin = 6-hydroxymethyl-7,8-dihydropterin + glycolaldehyde
- FolK, 7,8-dihydro-6-hydroxymethylpterin-pyrophosphokinase (COG0801; EC 2.7.6.3): RHA1_RS21470 (WP_011596823.1, 170 aa)
  6-hydroxymethyl-7,8-dihydropterin + ATP = (7,8-dihydropterin-6-yl)methyl diphosphate + AMP + H(+)
- FolP, Dihydropteroate synthase (COG0294; EC 2.5.1.15): RHA1_RS08855 (WP_011594746.1, 299 aa), RHA1_RS21460 (WP_011596822.1, 285 aa), RHA1_RS29165 (WP_011598037.1, 299 aa)
  (7,8-dihydropterin-6-yl)methyl diphosphate + 4-aminobenzoate = 7,8-dihydropteroate + diphosphate
- FolC, Folylpolyglutamate synthase/Dihydrofolate synthase (COG0285; EC 6.3.2.12;EC 6.3.2.17): RHA1_RS06380 (WP_011594375.1, 475 aa)
  7,8-dihydropteroate + L-glutamate + ATP = 7,8-dihydrofolate + ADP + phosphate + H(+); (6S)-5,6,7,8-tetrahydrofolyl-(gamma-L-Glu)(n) + L-glutamate + ATP = (6S)-5,6,7,8-tetrahydrofolyl-(gamma-L-Glu)(n+1) + ADP + phosphate + H(+)
- FolA, Dihydrofolate reductase (COG0262; EC 1.5.1.3): RHA1_RS03770 (WP_011594034.1, 214 aa), RHA1_RS08745 (WP_011594728.1, 181 aa), RHA1_RS10980 (WP_009474916.1, 168 aa), RHA1_RS17285 (WP_011596180.1, 187 aa), RHA1_RS18470 (WP_041811678.1, 194 aa), RHA1_RS18480 (WP_237726925.1, 586 aa), RHA1_RS20330 (WP_005248710.1, 192 aa), RHA1_RS30370 (WP_009479425.1, 200 aa), RHA1_RS37735 (WP_007296147.1, 193 aa), RHA1_RS44740 (WP_016880191.1, 207 aa)
  (6S)-5,6,7,8-tetrahydrofolate + NADP(+) = 7,8-dihydrofolate + NADPH + H(+)
Not found in this genome: FolE2 (COG1469), PhoA (COG1785)
